A KEGG organism pathway
Organism: Pyrobaculum sp. WP30 (Prokaryotes > Archaea > Thermoproteota > Pyrobaculum)
Genes are placed on KEGG's reference pathway by orthology. The organism may not use every step.

[Genes]
* PYWP30_01817: putative membrane protein, required for N-linked glycosylation [K07151; EC 2.4.99.18]
* PYWP30_01726: AAA family ATPase, CDC48 subfamily [K13525]
* PYWP30_02248: AAA family ATPase, CDC48 subfamily [K13525]
* PYWP30_01526: heat shock protein Hsp20 [K13993]
* PYWP30_01727: Molecular chaperone (small heat shock protein) [K13993]
* PYWP30_01815: translation initiation factor 2 subunit alpha (aeIF-2a) [K03237]

Name of this pathway: Protein processing in endoplasmic reticulum - Pyrobaculum sp. WP30
KEGG pathway pyw04141
Class: Genetic Information Processing > Folding, sorting and degradation

The endoplasmic reticulum (ER) is a subcellular organelle where proteins are folded with the help of lumenal chaperones. Newly synthesized peptides enter the ER via the sec61 pore and are glycosylated. Correctly folded proteins are packaged into transport vesicles that shuttle them to the Golgi complex. Misfolded proteins are retained within the ER lumen in complex with molecular chaperones. Proteins that are terminally misfolded bind to BiP and are directed toward degradation through the proteasome in a process called ER-associated degradation (ERAD). Accumulation of misfolded proteins in the ER causes ER stress and activates a signaling pathway called the unfolded protein response (UPR). In certain severe situations, however, the protective mechanisms activated by the UPR are not sufficient to restore normal ER function and cells die by apoptosis.
